Lysine biosynthesis in Thiosulfativibrio zosterae AkT22

Genome GCF_011398155.1 (Gammaproteobacteria); 8 of 12 orthologous groups present.

- MetL1, Aspartate kinase (COG0527; EC 2.7.2.4): THMIRH_RS05415 (WP_173291136.1, 408 aa)
- Asd, Aspartate-semialdehyde dehydrogenase (COG0136; EC 1.2.1.11): THMIRH_RS08705 (WP_173291718.1, 340 aa)
- DapA, 4-hydroxy-tetrahydrodipicolinate synthase (COG0329; EC 4.3.3.7): THMIRH_RS05995 (WP_207710573.1, 292 aa)
- DapB, 4-hydroxy-tetrahydrodipicolinate reductase (COG0289; EC 1.17.1.8): THMIRH_RS08220 (WP_173291633.1, 266 aa)
- DapD, Tetrahydrodipicolinate N-succinyltransferase (COG2171; EC 2.3.1.117): THMIRH_RS06410 (WP_173291307.1, 299 aa)
- DapF, Diaminopimelate epimerase (COG0253; EC 5.1.1.7): THMIRH_RS09905 (WP_173291934.1, 278 aa)
- LysA, Diaminopimelate decarboxylase (COG0019; EC 4.1.1.20): THMIRH_RS01790 (WP_173290177.1, 416 aa), THMIRH_RS02210 (WP_173290336.1, 401 aa)
- LysX, LysW-2-aminoadipate ligase (COG0189; EC 6.3.2.43): THMIRH_RS01465 (WP_173290059.1, 488 aa), THMIRH_RS02745 (WP_173290529.1, 320 aa), THMIRH_RS08755 (WP_173291727.1, 342 aa), THMIRH_RS08800 (WP_173291736.1, 301 aa), THMIRH_RS09740 (WP_173291907.1, 318 aa)
Not found in this genome: AbgB (COG1473), ARO8 (COG1167), Lys2b (COG3320), Saccharopine reductase (COG1748)
